Pathway: Other glycan degradation - Vespa crabro (European hornet)
KEGG pathway vcrb00511
Organism: Vespa crabro (European hornet) (Eukaryotes > Animals > Insects > Hymenoptera)
Derived from the reference map by orthology, which does not show that the pathway is active here.
Class: Metabolism > Glycan biosynthesis and metabolism

Genes
124428044: beta-galactosidase [K12309; EC 3.2.1.23]
124425636: beta-hexosaminidase subunit alpha-like [K12373; EC 3.2.1.52]
Hexo1 (124431414): chitooligosaccharidolytic beta-N-acetylglucosaminidase [K12373; EC 3.2.1.52]
124426666: hexosaminidase D-like isoform X1 [K14459; EC 3.2.1.52]
124428983: hexosaminidase D-like [K14459; EC 3.2.1.52]
fdl (124421653): probable beta-hexosaminidase fdl isoform X1 [K20730; EC 3.2.1.52]
alpha-Man-IIb (124423390): alpha-mannosidase 2 [K01191; EC 3.2.1.24]
LManII (124431187): lysosomal alpha-mannosidase isoform X1 [K12311; EC 3.2.1.24]
beta-Man (124431027): beta-mannosidase [K01192; EC 3.2.1.25]
124430814: cytosolic endo-beta-N-acetylglucosaminidase-like isoform X1 [K01227; EC 3.2.1.96]
Fuca (124432455): alpha-L-fucosidase [K01206; EC 3.2.1.51]
124421535: N(4)-(Beta-N-acetylglucosaminyl)-L-asparaginase [K01444; EC 3.5.1.26]
124427165: lysosomal acid glucosylceramidase-like [K01201; EC 3.2.1.45]
